Target: Zp3
Organism: Mus musculus (translated from human by orthology)
Identifier: P10761
Protein name: Zona pellucida sperm-binding protein 3

Regulation collected from pathway and interaction resources:
1. Sohlh1 (Spermatogenesis- and oogenesis-specific basic helix-loop-helix-containing protein 1) induces transcription of Zp3 [SIGNOR; PMID 16690745]
2. Binding partners, no direction known: Zp3 [IntAct, Lit-BM-17; PMID 26879157]